Methionine biosynthesis in Mycobacterium avium sub paratuberculosis K-10

Genome GCF_000007865.1 (Actinomycetota); 8 of 10 orthologous groups present.

- ThrA, Homoserine dehydrogenase (COG0460; EC 1.1.1.3): MAP_RS12590 (WP_003877288.1, 441 aa)
- MetC, Cystathionine gamma-synthase (COG0626; EC 2.5.1.48): MAP_RS05225 (WP_003872696.1, 388 aa), MAP_RS15640 (WP_003878751.1, 370 aa), MAP_RS19870 (WP_003873838.1, 408 aa)
- MET2, Homoserine O-acetyltransferase (COG2021; EC 2.3.1.31): MAP_RS17780 (WP_003874462.1, 392 aa)
- MET17, O-acetylhomoserine sulfhydrylase (COG2873; EC 2.5.1.49): MAP_RS17775 (WP_010949969.1, 456 aa)
- MetE, Methionine synthase II (cobalamin-independent) (COG0620; EC 2.1.1.14): MAP_RS13555 (WP_003875412.1, 756 aa)
- MetH1, Methionine synthase I (cobalamin-dependent), methyltransferase domain (COG0646; EC 2.1.1.13): MAP_RS09445 (WP_010949381.1, 1262 aa)
- MetH2, Methionine synthase I, cobalamin-binding domain (COG1410; EC 2.1.1.13): MAP_RS09445 (WP_010949381.1, 1262 aa)
- MetK, S-adenosylmethionine synthetase (COG0192; EC 2.5.1.6): MAP_RS05735 (WP_003872553.1, 403 aa)
Not found in this genome: MetA (COG1897), MetK2 (COG1812)
